Organism: Micromonospora zingiberis. Proteins placed by automatic annotation (unreviewed entries).

Member: glycine hydroxymethyltransferase (EC 2.1.2.1). Genes: glyA (E0H26_18050, A0A4R0GHI4), glyA (E0H26_09445, A0A4R0GSQ8)
  (6R)-5,10-methylene-5,6,7,8-tetrahydrofolate + glycine + H2O = (6S)-5,6,7,8-tetrahydrofolate + L-serine [RHEA:15481]
Member: methylenetetrahydrofolate reductase (NADH) (EC 1.5.1.54); methylenetetrahydrofolate reductase [NAD(P)H] (EC 1.5.1.20). Genes: metF (E0H26_09965, A0A4R0GKV5)
  (6S)-5-methyl-5,6,7,8-tetrahydrofolate + NAD(+) = (6R)-5,10-methylene-5,6,7,8-tetrahydrofolate + NADH + H(+) [RHEA:19821]
Member: methylenetetrahydrofolate dehydrogenase (NADP(+)) (EC 1.5.1.5); methenyltetrahydrofolate cyclohydrolase (EC 3.5.4.9). Genes: folD (E0H26_11475, A0A4V2LWR5)
  (6R)-5,10-methylene-5,6,7,8-tetrahydrofolate + NADP(+) = (6R)-5,10-methenyltetrahydrofolate + NADPH [RHEA:22812]
  (6R)-5,10-methenyltetrahydrofolate + H2O = (6R)-10-formyltetrahydrofolate + H(+) [RHEA:23700]

Pathway: tetrahydrofolate interconversion (one-carbon metabolism) in Micromonospora zingiberis.
